A KEGG organism pathway
Organism: Natrinema halophilum (Prokaryotes > Archaea > Methanobacteriota > Natrinema)
Derived from the reference map by orthology, which does not show that the pathway is active here.

[Reaction sequence 1 (genes listed for only part of it)]
Step 1: Palmitoyl-CoA => trans-Hexadec-2-enoyl-CoA. Palmitoyl-CoA + FAD <=> trans-Hexadec-2-enoyl-CoA + FADH2 (R01279, EC 1.3.8.7). Catalysed by acyl-CoA dehydrogenase: HYG82_15475, HYG82_15550, HYG82_15565.
Step 2: trans-Hexadec-2-enoyl-CoA <=> (S)-3-Hydroxyhexadecanoyl-CoA. Reaction R04738. No gene is listed for this step.
Step 3: (S)-3-Hydroxyhexadecanoyl-CoA <=> 3-Oxopalmitoyl-CoA. Reaction R04737. No gene is listed for this step.
Step 4: 3-Oxopalmitoyl-CoA <=> Tetradecanoyl-CoA + Acetyl-CoA. Tetradecanoyl-CoA + Acetyl-CoA <=> CoA + 3-Oxopalmitoyl-CoA (R03991, EC 2.3.1.16). Catalysed by acetyl-CoA acyltransferase: HYG82_00515, HYG82_15405, HYG82_15555, HYG82_15630, HYG82_23090.
Step 5: Tetradecanoyl-CoA => trans-Tetradec-2-enoyl-CoA. Tetradecanoyl-CoA + FAD <=> trans-Tetradec-2-enoyl-CoA + FADH2 (R03990, EC 1.3.8.7). Catalysed by acyl-CoA dehydrogenase: HYG82_15475, HYG82_15550, HYG82_15565.
Step 6: trans-Tetradec-2-enoyl-CoA <=> (S)-3-Hydroxytetradecanoyl-CoA. Reaction R04740. No gene is listed for this step.
Step 7: (S)-3-Hydroxytetradecanoyl-CoA <=> 3-Oxotetradecanoyl-CoA. Reaction R04739. No gene is listed for this step.
Step 8: 3-Oxotetradecanoyl-CoA <=> Lauroyl-CoA + Acetyl-CoA. Lauroyl-CoA + Acetyl-CoA <=> CoA + 3-Oxotetradecanoyl-CoA (R03858, EC 2.3.1.16). Catalysed by acetyl-CoA acyltransferase: HYG82_00515, HYG82_15405, HYG82_15555, HYG82_15630, HYG82_23090.
Step 9: Lauroyl-CoA => 2-trans-Dodecenoyl-CoA. Lauroyl-CoA + FAD <=> 2-trans-Dodecenoyl-CoA + FADH2 (R03857, EC 1.3.8.7). Catalysed by acyl-CoA dehydrogenase: HYG82_15475, HYG82_15550, HYG82_15565.
Step 10: 2-trans-Dodecenoyl-CoA <=> (S)-3-Hydroxydodecanoyl-CoA. Reaction R04170. No gene is listed for this step.
Step 11: (S)-3-Hydroxydodecanoyl-CoA <=> 3-Oxododecanoyl-CoA. Reaction R04741. No gene is listed for this step.
Step 12: 3-Oxododecanoyl-CoA <=> Decanoyl-CoA + Acetyl-CoA. Decanoyl-CoA + Acetyl-CoA <=> CoA + 3-Oxododecanoyl-CoA (R04742, EC 2.3.1.16). Catalysed by acetyl-CoA acyltransferase: HYG82_00515, HYG82_15405, HYG82_15555, HYG82_15630, HYG82_23090.
Step 13: Decanoyl-CoA => trans-Dec-2-enoyl-CoA. Decanoyl-CoA + FAD <=> trans-Dec-2-enoyl-CoA + FADH2 (R04754, EC 1.3.8.7). Catalysed by acyl-CoA dehydrogenase: HYG82_15475, HYG82_15550, HYG82_15565.
Step 14: trans-Dec-2-enoyl-CoA <=> (S)-Hydroxydecanoyl-CoA. Reaction R04744. No gene is listed for this step.
Step 15: (S)-Hydroxydecanoyl-CoA <=> 3-Oxodecanoyl-CoA. Reaction R04743. No gene is listed for this step.
Step 16: 3-Oxodecanoyl-CoA <=> Octanoyl-CoA + Acetyl-CoA. Octanoyl-CoA + Acetyl-CoA <=> CoA + 3-Oxodecanoyl-CoA (R03778, EC 2.3.1.16). Catalysed by acetyl-CoA acyltransferase: HYG82_00515, HYG82_15405, HYG82_15555, HYG82_15630, HYG82_23090.
Step 17: Octanoyl-CoA => trans-Oct-2-enoyl-CoA. Octanoyl-CoA + FAD <=> trans-Oct-2-enoyl-CoA + FADH2 (R03777, EC 1.3.8.7). Catalysed by acyl-CoA dehydrogenase: HYG82_15475, HYG82_15550, HYG82_15565.
Step 18: trans-Oct-2-enoyl-CoA <=> (S)-3-Hydroxyoctanoyl-CoA. Reaction R04746. No gene is listed for this step.
Step 19: (S)-3-Hydroxyoctanoyl-CoA <=> 3-Oxooctanoyl-CoA. Reaction R04745. No gene is listed for this step.
Step 20: 3-Oxooctanoyl-CoA <=> Hexanoyl-CoA + Acetyl-CoA. Hexanoyl-CoA + Acetyl-CoA <=> CoA + 3-Oxooctanoyl-CoA (R04747, EC 2.3.1.16). Catalysed by acetyl-CoA acyltransferase: HYG82_00515, HYG82_15405, HYG82_15555, HYG82_15630, HYG82_23090.
Step 21: Hexanoyl-CoA => trans-Hex-2-enoyl-CoA. Hexanoyl-CoA + FAD <=> trans-Hex-2-enoyl-CoA + FADH2 (R04751, EC 1.3.8.1, 1.3.8.7). Catalysed by butyryl-CoA dehydrogenase: HYG82_15795; acyl-CoA dehydrogenase: HYG82_15475, HYG82_15550, HYG82_15565.
Step 22: trans-Hex-2-enoyl-CoA <=> (S)-Hydroxyhexanoyl-CoA. Reaction R04749. No gene is listed for this step.
Step 23: (S)-Hydroxyhexanoyl-CoA <=> 3-Oxohexanoyl-CoA. Reaction R04748. No gene is listed for this step.
Step 24: 3-Oxohexanoyl-CoA <=> Butanoyl-CoA + Acetyl-CoA. Acetyl-CoA + Butanoyl-CoA <=> CoA + 3-Oxohexanoyl-CoA (R01177, EC 2.3.1.16, 2.3.1.9). Catalysed by acetyl-CoA C-acetyltransferase: HYG82_01385, HYG82_02560, HYG82_14650, HYG82_19120, HYG82_20210, HYG82_21830; acetyl-CoA acyltransferase: HYG82_00515, HYG82_15405, HYG82_15555, HYG82_15630, HYG82_23090.
Step 25: Butanoyl-CoA => Crotonoyl-CoA. Butanoyl-CoA + FAD <=> FADH2 + Crotonoyl-CoA (R01175, EC 1.3.8.1, 1.3.8.7). Catalysed by butyryl-CoA dehydrogenase: HYG82_15795; acyl-CoA dehydrogenase: HYG82_15475, HYG82_15550, HYG82_15565.
Step 26: Crotonoyl-CoA <=> (S)-3-Hydroxybutanoyl-CoA. Reaction R03026. No gene is listed for this step.
Step 27: (S)-3-Hydroxybutanoyl-CoA <=> Acetoacetyl-CoA. Reaction R01975. No gene is listed for this step.
Step 28: Acetoacetyl-CoA <=> Acetyl-CoA. 2 Acetyl-CoA <=> CoA + Acetoacetyl-CoA (R00238, EC 2.3.1.16, 2.3.1.9). Catalysed by acetyl-CoA C-acetyltransferase: HYG82_01385, HYG82_02560, HYG82_14650, HYG82_19120, HYG82_20210, HYG82_21830; acetyl-CoA acyltransferase: HYG82_00515, HYG82_15405, HYG82_15555, HYG82_15630, HYG82_23090.

[Further reactions]
- Hexadecanoic acid <=> Palmitoyl-CoA. ATP + Hexadecanoic acid + CoA <=> AMP + Palmitoyl-CoA + Diphosphate (R01280, EC 6.2.1.3). Catalysed by long-chain-fatty-acid---CoA ligase: HYG82_04245, HYG82_15375, HYG82_15495, HYG82_15515, HYG82_15640, HYG82_15780, HYG82_17425, HYG82_20480.
- Glutaryl-CoA => Crotonoyl-CoA. Glutaryl-CoA + FAD <=> FADH2 + Crotonoyl-CoA + CO2 (R02487, EC 1.3.8.6). Catalysed by glutaryl-CoA dehydrogenase: HYG82_15655.
- Primary alcohol <=> Aldehyde. Primary alcohol + NAD+ <=> Aldehyde + NADH + H+ (R00623, EC 1.1.1.1). Catalysed by alcohol dehydrogenase, propanol-preferring: HYG82_04120, HYG82_12745.
- Aldehyde <=> Fatty acid. Aldehyde + NAD+ + H2O <=> Fatty acid + NADH + H+ (R00631, EC 1.2.1.3). Catalysed by aldehyde dehydrogenase (NAD+): HYG82_00685, HYG82_03270, HYG82_06650, HYG82_15425, HYG82_21540.

The pathway described above: Fatty acid degradation - Natrinema halophilum
KEGG pathway haly00071
Class: Metabolism > Lipid metabolism

[Modules complete in this genome]
- beta-Oxidation, acyl-CoA synthesis (M00086)
